Organism: Apiotrichum porosum. Proteins placed by automatic annotation (unreviewed entries).

Sub-pathway: prephenate from chorismate
Step 1 of 1: chorismate mutase (EC 5.4.99.5). Genes: ARO7 (EHS24_008540, A0A427XQG8)
  chorismate = prephenate [RHEA:13897]

Pathway: prephenate biosynthesis (metabolic intermediate biosynthesis) in Apiotrichum porosum.
